Phytohormone action > auxin > conjugation and degradation
Solanum tuberosum, MapMan bin assignment (PLAZA 5.0)

Identifier: 11.2.3
Parent bin: Phytohormone action > auxin
Child terms with annotated genes: Phytohormone action > auxin > conjugation and degradation > indole-3-acetic acid-amido synthetase (8); Phytohormone action > auxin > conjugation and degradation > indole-3-acetic acid carboxyl methyltransferase (MES17) (1); Phytohormone action > auxin > conjugation and degradation > SAM dependent carboxyl methyltransferase (IAMT1) (2); Phytohormone action > auxin > conjugation and degradation > indole-3-acetic acid dioxygenase (2)

Phytohormone action > auxin > conjugation and degradation > indole-3-acetic acid-amido synthetase (8):
LOC102585451, LOC102584145, LOC102580803, LOC102602326, LOC102584700, LOC102604728, LOC102595982, LOC102600299

Phytohormone action > auxin > conjugation and degradation > indole-3-acetic acid carboxyl methyltransferase (MES17) (1):
- LOC102584108 (methylesterase 17)

Phytohormone action > auxin > conjugation and degradation > SAM dependent carboxyl methyltransferase (IAMT1) (2):
- LOC102598710 (indole-3-acetate O-methyltransferase 1)
- LOC102590393 (indole-3-acetate O-methyltransferase 1-like)

Phytohormone action > auxin > conjugation and degradation > indole-3-acetic acid dioxygenase (2):
LOC102579839, LOC102592808
